methionine biosynthesis II

Organism: Solanum lycopersicum
Source: LycoCyc Gramene table (computationally predicted pathway/genome database)
The source copy stores no step order; order and directions below are inferred from shared metabolites.

Identifier: PWY-702
Synonyms: L-methionine biosynthesis via O-phospho-homoserine
Pathway class: L-methionine De Novo Biosynthesis
Evidence in the reference record: computational

Summary (from the reference record of this pathway):
Methionine biosynthesis in plants differs from that in microorganisms. O-phospho-homoserine, instead of O-succinyl-homoserine, is the intermediate converting homoserine to cystathionine. Plants can utilize 5-methyltetrahydropteroyltriglutamate, S-methylmethionine, and S-adenosylmethionine as methyl donors in converting homocysteine to methionine.

Reactions in order:
1. L-cystathionine + H2O => L-homocysteine + pyruvate + ammonium (EC 4.4.1.13; CYSTATHIONINE-BETA-LYASE-RXN)
   enzyme: cystathionine beta-lyase, encoded by SGN-U584762, SGN-U584763
2. 5-methyltetrahydropteroyl tri-L-glutamate + L-homocysteine => tetrahydropteroyl tri-L-glutamate + L-methionine (EC 2.1.1.14; HOMOCYSMET-RXN)
   enzyme: methionine synthase, encoded by SGN-U591433, SGN-U589941, SGN-U577720, SGN-U593553, SGN-U590309, SGN-U581551, SGN-U590182, SGN-U592252, SGN-U591297, SGN-U586307, SGN-U592068
3. S-adenosyl-L-methionine + L-homocysteine => L-methionine + S-adenosyl-L-homocysteine + H+ (EC 2.1.1.10; HOMOCYSTEINE-S-METHYLTRANSFERASE-RXN)
   enzyme: homocysteine S-methyltransferase, encoded by SGN-U582642, SGN-U565941
   follows step 1
4. L-homocysteine + S-methyl-L-methionine => 2 L-methionine + H+ (EC 2.1.1.10; MMUM-RXN)
   enzyme: homocysteine S-methyltransferase, encoded by SGN-U582642, SGN-U565941
   follows step 1
5. L-homoserine + ATP => H+ + O-phospho-L-homoserine + ADP (EC 2.7.1.39; HOMOSERKIN-RXN)
   enzyme: homoserine kinase, encoded by SGN-U582271

Genes (16): SGN-U584762, SGN-U584763, SGN-U591433, SGN-U589941, SGN-U577720, SGN-U593553, SGN-U590309, SGN-U581551, SGN-U590182, SGN-U592252, SGN-U591297, SGN-U586307, SGN-U592068, SGN-U582642, SGN-U565941, SGN-U582271
